Organism: Lupinus albus
Source: MapMan bin assignment (PLAZA 5.0)

Component GET3 (2):
Lalb_Chr10g0097571 Lalb_Chr17g0340021

Component GET1 (3):
Lalb_Chr09g0324751, Lalb_Chr05g0229661, Lalb_Chr05g0214781

GET4-GET5 scaffold subcomplex (3):
Lalb_Chr10g0101741 Lalb_Chr01g0010171 Lalb_Chr21g0305871

MapMan bin: Protein translocation > endoplasmic reticulum > GET post-translational insertion system
Identifier: 23.3.2
Parent bin: Protein translocation > endoplasmic reticulum
Child terms with annotated genes: Protein translocation > endoplasmic reticulum > GET post-translational insertion system > component GET3 (2); Protein translocation > endoplasmic reticulum > GET post-translational insertion system > component GET1 (3); Protein translocation > endoplasmic reticulum > GET post-translational insertion system > GET4-GET5 scaffold subcomplex (3)
